MapMan bin: RNA processing > RNA modification > tRNA methylation > TRM11-TRM112 tRNA guanosine-methyltransferase complex > component TRM112
Species: Prasinoderma coloniale
Database: MapMan bin assignment (PLAZA 5.0)
Identifier: 16.5.7.5.2
Parent bin: RNA processing > RNA modification > tRNA methylation > TRM11-TRM112 tRNA guanosine-methyltransferase complex

Genes assigned to this bin (1):
- PRCOL_00005343
